Organism: Zea mays Tzi8
Source: MaizeGDB_E2P2_Tzi8 E2P2 pathway table (computationally predicted pathway/genome database)

Reaction steps:
1. uroporphyrinogen-III + 4 H+ => coproporphyrinogen III + 4 CO2 (EC 4.1.1.37)
   enzyme: uroporphyrinogen decarboxylase, encoded by Zm00042ab008120, Zm00042ab016780, Zm00042ab109510, Zm00042ab164820, Zm00042ab208940, Zm00042ab335340, Zm00042ab375190, Zm00042ab375210, Zm00042ab375220, Zm00042ab375240, Zm00042ab375270, Zm00042ab375280, Zm00042ab375290, Zm00042ab469790, Zm00042ab469810
2. coproporphyrinogen III + dioxygen + 2 H+ => protoporphyrinogen IX + 2 CO2 + 2 H2O (EC 1.3.3.3)
   enzyme: coproporphyrinogen oxidase, encoded by Zm00042ab072330, Zm00042ab451500
3. protoporphyrinogen IX + 3 dioxygen => protoporphyrin IX + 3 hydrogen peroxide (EC 1.3.3.4)
   enzyme: protoporphyrinogen oxidase, encoded by Zm00042ab080150, Zm00042ab132780, Zm00042ab347570
4. ATP + protoporphyrin IX + Mg2+ + H2O => 3 H+ + Mg-protoporphyrin + phosphate + ADP (EC 6.6.1.1)
   enzyme: magnesium chelatase, encoded by Zm00042ab221390, Zm00042ab427320, Zm00042ab454640
5. S-adenosyl-L-methionine + Mg-protoporphyrin => S-adenosyl-L-homocysteine + magnesium-protoporphyrin IX 13-monomethyl ester (EC 2.1.1.11)
   enzyme: magnesium protoporphyrin IX methyltransferase, encoded by Zm00042ab282110, Zm00042ab350100
6. magnesium-protoporphyrin IX 13-monomethyl ester + dioxygen + NADPH + H+ => 131-hydroxy-magnesium-protoporphyrin IX 13-monomethyl ester + NADP+ + H2O (EC 1.14.13.81)
   no enzyme is linked to this step in the database
7. 131-hydroxy-magnesium-protoporphyrin IX 13-monomethyl ester + NADPH + H+ + dioxygen => 131-oxo-magnesium-protoporphyrin IX 13-monomethyl ester + NADP+ + 2 H2O (EC 1.14.13.81)
   no enzyme is linked to this step in the database
8. 131-oxo-magnesium-protoporphyrin IX 13-monomethyl ester + dioxygen + NADPH => 3,8-divinyl protochlorophyllide a + NADP+ + 2 H2O (EC 1.14.13.81)
   no enzyme is linked to this step in the database
9. 3,8-divinyl protochlorophyllide a + NADPH + H+ + hν => NADP+ + 3,8-divinyl chlorophyllide a (EC 1.3.1.33)
   enzyme: protochlorophyllide reductase, encoded by Zm00042ab045880, Zm00042ab067500, Zm00042ab230340

Genes (28): Zm00042ab008120, Zm00042ab016780, Zm00042ab109510, Zm00042ab164820, Zm00042ab208940, Zm00042ab335340, Zm00042ab375190, Zm00042ab375210, Zm00042ab375220, Zm00042ab375240, Zm00042ab375270, Zm00042ab375280, Zm00042ab375290, Zm00042ab469790, Zm00042ab469810, Zm00042ab072330, Zm00042ab451500, Zm00042ab080150, Zm00042ab132780, Zm00042ab347570, Zm00042ab221390, Zm00042ab427320, Zm00042ab454640, Zm00042ab282110, Zm00042ab350100, Zm00042ab045880, Zm00042ab067500, Zm00042ab230340

This is the pathway 3,8-divinyl-chlorophyllide a biosynthesis I (aerobic, light-dependent)

Identifier: CHLOROPHYLL-SYN
Synonyms: light-dependent aerobic 3,8-divinyl-chlorophyllide a biosynthesis I; light-dependent aerobic chlorophyllide a biosynthesis I
Pathway class: Chlorophyllide a Biosynthesis
Linked pathways: chlorophyllide a -> chlorophyll a biosynthesis I; uroporphyrinogen-III -> tetrapyrrole biosynthesis I (from glutamate)
Evidence in the reference record: computational, experimental
References: PMID 1392602, 7889936, 20127142, 8616232

Summary (from the reference record of this pathway):
General Information: Chlorophyll is a green photosynthetic pigment found in photosynthetic plants, algae, and bacteria. Its name is derived from ancient Greek: chloros = green and phyllon = leaf. Chlorophyll absorbs mostly in the blue and, to a lesser extent, red portions of the electromagnetic spectrum, hence its intense green color. There are several variants of chlorophyll (for example, see chlorophyll cycle for the biosynthesis of chlorophyll b and bacteriochlorophyll a biosynthesis for the biosynthesis of bacteriochlorophyll a). T This pathway describes the formation of chlorophyllide a, an important intermediate in the biosynthesis of all chlorophylls. About This Pathway The biosynthetic pathway of chlorophylls begins with the condensation of eight molecules of 5-aminolevulinate (ALA, originating from L-glutamate) to uroporphyrinogen-III, the first cyclic tetrapyrrole (see tetrapyrrole biosynthesis I (from glutamate)). This compound is then sequentially converted to protoporphyrin IX, which is the branch-point intermediate to hemes and chlorophylls. The incorporation of Mg2+ into protoporphyrin IX occurs at the next step, resulting in the formation of Mg-protoporphyrin (MgP). A methyl transferase subsequently converts MgP into magnesium-protoporphyrin IX 13-monomethyl ester (MgPMME), which is the substrate for a cyclase reaction, involving molecular oxygen. The cyclase forms 3,8-divinyl protochlorophyllide a, an intermediate that contains a fifth ring (ring E), characteristic of all chlorophylls. Finally, a combined action by 3,8-divinyl protochlorophyllide a 8-vinyl-reductase (NADPH) and protochlorophyllide oxidoreductase results in the light-dependent formation of chlorophyllide a. This biosynthetic pathway, which occurs in all aerobic photosynthetic organisms, has been described through genetic analysis of bacterial mutants and in vitro reconstitution of individual reactions [PMID 9442890, 12242396, 14617630].
